Butanoate metabolism in Mycoplasma cricetuli ATCC 35279
Subsystem of EMBL GEMs Mycoplasma cricetuli ATCC 35279, a genome-scale metabolic model of Mycoplasma cricetuli ATCC 35279. It holds 3 reactions and 1 gene.
The model file names no subsystems; reactions are grouped by the subsystem or pathway that their identifiers have in BiGG, VMH, KEGG or MetaCyc, so a group may be only a fragment of its pathway.

1. Butyrate kinase (BUTKr), EC 2.7.2.7
   ATP + Butyrate (n-C4:0) → ADP + Butanoyl phosphate  (cytosol)

2. Phosphate butyryltransferase (PBUTT), EC 2.3.1.19
   Butanoyl-CoA + Phosphate ⇌ CoA + Butanoyl phosphate  (cytosol)
   Genes: WP_025755129.1

3. HCO3 equilibration reaction (HCO3E), EC 4.2.1.1
   CO2 + H2O ⇌ H+ + Bicarbonate  (cytosol)
   Genes: none (spontaneous)